Phenylalanine metabolism - Aggregatimonas sangjinii
KEGG pathway asag00360
Organism: Aggregatimonas sangjinii (Prokaryotes > Bacteria > Bacteroidota > Aggregatimonas)
Derived from the reference map by orthology, which does not show that the pathway is active here.
Class: Metabolism > Amino acid metabolism

## Reactions
  Phenylacetic acid => Phenylacetyl-CoA. ATP + Phenylacetic acid + CoA <=> AMP + Diphosphate + Phenylacetyl-CoA (R02539, EC 6.2.1.30). Catalysed by phenylacetate-CoA ligase: FGM00_15755.
  Phenylacetyl-CoA => 2-(1,2-Epoxy-1,2-dihydrophenyl)acetyl-CoA. Phenylacetyl-CoA + Oxygen + NADPH + H+ <=> 2-(1,2-Epoxy-1,2-dihydrophenyl)acetyl-CoA + H2O + NADP+ (R09838, EC 1.14.13.149). Catalysed by ring-1,2-phenylacetyl-CoA epoxidase subunit PaaE: FGM00_17570.
  (3S)-3-Hydroxyadipyl-CoA => 3-Oxoadipyl-CoA. (3S)-3-Hydroxyadipyl-CoA + NAD+ <=> 3-Oxoadipyl-CoA + NADH + H+ (R06941, EC 1.1.1.157). Catalysed by 3-hydroxybutyryl-CoA dehydrogenase: FGM00_09025.
  Phenylpyruvate <=> L-Phenylalanine. L-Phenylalanine + 2-Oxoglutarate <=> Phenylpyruvate + L-Glutamate (R00694, EC 2.6.1.1, 2.6.1.9). Catalysed by aspartate aminotransferase: FGM00_02895, FGM00_03165; histidinol-phosphate aminotransferase: hisC (FGM00_06780), FGM00_08220.
  D-Phenylalanine => Phenylpyruvate. D-Phenylalanine + H2O + Quinone <=> Phenylpyruvate + Ammonia + Hydroquinone (R01374, EC 1.4.5.1). Catalysed by D-amino-acid dehydrogenase: FGM00_06460.
  Phenylpyruvate => 2-Hydroxyphenylacetate. Phenylpyruvate + Oxygen <=> 2-Hydroxyphenylacetate + CO2 (R01372, EC 1.13.11.27). Catalysed by 4-hydroxyphenylpyruvate dioxygenase: hppD (FGM00_19130).
  2-Phenylacetamide => Phenylacetic acid. 2-Phenylacetamide + H2O <=> Phenylacetic acid + Ammonia (R02540, EC 3.5.1.4). Catalysed by amidase: FGM00_03845.
  L-Phenylalanine => 2-Phenylacetamide. L-Phenylalanine + Oxygen <=> 2-Phenylacetamide + CO2 (R00698, EC 1.11.1.21). Catalysed by catalase-peroxidase: katG (FGM00_19185).
  L-Phenylalanine => L-Tyrosine. Tetrahydrobiopterin + L-Phenylalanine + Oxygen <=> Dihydrobiopterin + L-Tyrosine + H2O (R01795, EC 1.14.16.1). Catalysed by phenylalanine-4-hydroxylase: FGM00_01440.
